Pathway: Oxidative phosphorylation - Pseudoalteromonas lipolytica
KEGG pathway pdj00190
Organism: Pseudoalteromonas lipolytica (Prokaryotes > Bacteria > other Gammaproteobacteria > Pseudoalteromonas)
Derived from the reference map by orthology, which does not show that the pathway is active here.
Class: Metabolism > Energy metabolism

## Reactions
Succinate + Quinone => Fumarate + Hydroquinone. Quinone + Succinate <=> Hydroquinone + Fumarate (R02164, EC 1.3.5.1). Catalysed by succinate dehydrogenase flavoprotein subunit: D0907_07675; succinate dehydrogenase iron-sulfur subunit: D0907_07680; succinate dehydrogenase cytochrome b subunit: sdhC (D0907_07665); succinate dehydrogenase membrane anchor subunit: sdhD (D0907_07670).

## Other genes on the map
D0907_18880: NAD(P)/FAD-dependent oxidoreductase [K03885; EC 1.6.5.9]
petA (D0907_02535): ubiquinol-cytochrome c reductase iron-sulfur subunit [K00411; EC 7.1.1.8]
D0907_02540: cytochrome b [K00412]
D0907_02545: cytochrome c1 [K00413]
D0907_12330: protoheme IX farnesyltransferase [K02257; EC 2.5.1.141]
D0907_15540: protoheme IX farnesyltransferase [K02257; EC 2.5.1.141]
cyoD (D0907_12335): cytochrome o ubiquinol oxidase subunit IV [K02300]
D0907_15565: cytochrome c oxidase subunit 3 [K02276; EC 7.1.1.9]
ctaD (D0907_15575): cytochrome c oxidase subunit I [K02274; EC 7.1.1.9]
coxB (D0907_15580): cytochrome c oxidase subunit II [K02275; EC 7.1.1.9]
D0907_15570: cytochrome c oxidase assembly protein [K02258]
D0907_15545: heme A synthase [K02259; EC 1.17.99.9]
ccoN (D0907_09415): cytochrome-c oxidase, cbb3-type subunit I [K00404; EC 7.1.1.9]
ccoO (D0907_09420): cytochrome-c oxidase, cbb3-type subunit II [K00405]
D0907_09425: CcoQ/FixQ family Cbb3-type cytochrome c oxidase assembly chaperone [K00407]
ccoP (D0907_09430): cytochrome-c oxidase, cbb3-type subunit III [K00406]
cyoC (D0907_12340): cytochrome o ubiquinol oxidase subunit III [K02299]
cyoB (D0907_12345): cytochrome o ubiquinol oxidase subunit I [K02298; EC 7.1.1.3]
cyoA (D0907_12350): ubiquinol oxidase subunit II [K02297; EC 7.1.1.3]
D0907_05670: cytochrome bd-I ubiquinol oxidase subunit CydA [K00425; EC 7.1.1.7]
cydB (D0907_05665): cytochrome d ubiquinol oxidase subunit II [K00426; EC 7.1.1.7]
cydX (D0907_05660): cytochrome bd-I oxidase subunit CydX [K00424; EC 7.1.1.7]
atpA (D0907_00125): F0F1 ATP synthase subunit alpha [K02111; EC 7.1.2.2, 7.2.2.1]
atpD (D0907_00115): F0F1 ATP synthase subunit beta [K02112; EC 7.1.2.2, 7.2.2.1]
D0907_00120: F0F1 ATP synthase subunit gamma [K02115]
D0907_00130: F0F1 ATP synthase subunit delta [K02113]
D0907_00110: F0F1 ATP synthase subunit epsilon [K02114]
D0907_00145: F0F1 ATP synthase subunit A [K02108]
D0907_00135: F0F1 ATP synthase subunit B [K02109]
D0907_00140: ATP synthase subunit C [K02110]
D0907_02840: manganese-dependent inorganic pyrophosphatase [K15986; EC 3.6.1.1]
ppk1 (D0907_15090): polyphosphate kinase 1 [K00937; EC 2.7.4.1]

## Modules complete in this genome
Cytochrome c oxidase, cbb3-type (M00156)
Cytochrome bd ubiquinol oxidase (M00153)
Succinate dehydrogenase, prokaryotes (M00149)
Cytochrome bc1 complex respiratory unit (M00151)
Cytochrome c oxidase, prokaryotes (M00155)
Cytochrome o ubiquinol oxidase (M00417)
F-type ATPase, prokaryotes and chloroplasts (M00157)
